# autosomal recessive nonsyndromic deafness 112

Organism: Mus musculus
Source: Rat Genome Database disease ontology annotations
Evidence codes: ISO sequence orthology

An autosomal recessive nonsyndromic deafness characterized by postlingual progressive sensorineural hearing impairment that has material basis in homozygous or compound heterozygous mutation in the BDP1 gene on chromosome 5q13.2.

Genes annotated directly (1):
- Bdp1 (B double prime 1, subunit of RNA polymerase III transcription initiation factor IIIB): ISO from OMIM; ISO from ClinVar PMID:25741868

Identifier: DOID:0111637
Synonyms: autosomal recessive deafness 112; BDP1-RELATED CONDITION; DFNB112; HEARING LOSS, AUTOSOMAL RECESSIVE 112
Parent terms: is a autosomal recessive nonsyndromic deafness
